Organism: Actinokineospora terrae. Proteins placed by automatic annotation (unreviewed entries).

Member. Genes: SAMN04487818_106202 (A0A1H9TEF6)
  a CDP-1,2-diacyl-sn-glycerol + 1D-myo-inositol 3-phosphate = a 1,2-diacyl-sn-glycero-3-phospho-(1D-myo-inositol-3-phosphate) + CMP + H(+) [RHEA:60504]
  1,2-di-(9Z-octadecenoyl)-sn-glycero-3-cytidine-5'-diphosphate + 1D-myo-inositol 3-phosphate = 1,2-di-(9Z-octadecenoyl)-sn-glycero-3-phospho-(1D-myo-inositol-3-phosphate) + CMP + H(+) [RHEA:61216]

Pathway: phosphatidylinositol phosphate biosynthesis (phospholipid metabolism) in Actinokineospora terrae.
